Pyruvate metabolism - Bacillus spizizenii T30
KEGG pathway bit00620
Organism: Bacillus spizizenii T30 (Prokaryotes > Bacteria > Bacilli > Bacillus)
Genes are placed on KEGG's reference pathway by orthology. The organism may not use every step.
Class: Metabolism > Carbohydrate metabolism

[Pyruvate oxidation, pyruvate => acetyl-CoA (module M00307, complete in this genome)]
Step 1: Pyruvate + Thiamin diphosphate => 2-(alpha-Hydroxyethyl)thiamine diphosphate. Pyruvate + Thiamin diphosphate <=> 2-(alpha-Hydroxyethyl)thiamine diphosphate + CO2 (R00014, EC 1.2.4.1). Catalysed by pyruvate dehydrogenase E1 component subunit alpha: BIS30_18105; pyruvate dehydrogenase E1 component subunit beta: BIS30_18110.
Step 2: 2-(alpha-Hydroxyethyl)thiamine diphosphate + Enzyme N6-(lipoyl)lysine <=> [Dihydrolipoyllysine-residue acetyltransferase] S-acetyldihydrolipoyllysine + Thiamin diphosphate (R03270, EC 1.2.4.1). Catalysed by pyruvate dehydrogenase E1 component subunit alpha: BIS30_18105; pyruvate dehydrogenase E1 component subunit beta: BIS30_18110.
Step 3: [Dihydrolipoyllysine-residue acetyltransferase] S-acetyldihydrolipoyllysine <=> Acetyl-CoA + Enzyme N6-(dihydrolipoyl)lysine. Acetyl-CoA + Enzyme N6-(dihydrolipoyl)lysine <=> CoA + [Dihydrolipoyllysine-residue acetyltransferase] S-acetyldihydrolipoyllysine (R02569, EC 2.3.1.12). Catalysed by pyruvate dehydrogenase E2 component (dihydrolipoyllysine-residue acetyltransferase): BIS30_18115.
  Alternative to steps 1-3: Pyruvate => Acetyl-CoA. Pyruvate + CoA + NAD+ <=> Acetyl-CoA + CO2 + NADH + H+ (R00209, EC 1.2.1.104). Catalysed by pyruvate dehydrogenase E1 component subunit alpha: BIS30_18105; pyruvate dehydrogenase E1 component subunit beta: BIS30_18110; dihydrolipoyl dehydrogenase: BIS30_01745, acoL (BIS30_14655), BIS30_18120; pyruvate dehydrogenase E2 component (dihydrolipoyllysine-residue acetyltransferase): BIS30_18115.
Step 4: Enzyme N6-(dihydrolipoyl)lysine <=> Enzyme N6-(lipoyl)lysine. Enzyme N6-(dihydrolipoyl)lysine + NAD+ <=> Enzyme N6-(lipoyl)lysine + NADH + H+ (R07618, EC 1.8.1.4). Catalysed by dihydrolipoyl dehydrogenase: BIS30_01745, acoL, BIS30_18120.

[Phosphate acetyltransferase-acetate kinase pathway, acetyl-CoA => acetate (module M00579, complete in this genome)]
Step 1: Acetyl-CoA <=> Acetyl phosphate. Acetyl-CoA + Orthophosphate <=> CoA + Acetyl phosphate (R00230, EC 2.3.1.8). Catalysed by phosphate acetyltransferase: eutD (BIS30_08545).
Step 2: Acetyl phosphate <=> Acetate. ATP + Acetate <=> ADP + Acetyl phosphate (R00315, EC 2.7.2.1). Catalysed by acetate kinase: BIS30_04115.

[Further reactions]
  Oxaloacetate <=> (S)-Malate. (S)-Malate + NAD+ <=> Oxaloacetate + NADH + H+ (R00342, EC 1.1.1.37). Catalysed by malate dehydrogenase: BIS30_03995.
  Phosphoenolpyruvate => Pyruvate. ATP + Pyruvate <=> ADP + Phosphoenolpyruvate (R00200, EC 2.7.1.40). Catalysed by pyruvate kinase: BIS30_04025.
  Pyruvate => Acetyl phosphate. Pyruvate + Orthophosphate + Oxygen <=> Acetyl phosphate + Hydrogen peroxide + CO2 (R00207, EC 1.2.3.3). Catalysed by pyruvate oxidase: BIS30_12760.
  Acetyl phosphate => Acetate. Acetyl phosphate + H2O <=> Acetate + Orthophosphate (R00317, EC 3.6.1.7). Catalysed by acylphosphatase: BIS30_14425.
  Acetate <=> Acetyl adenylate. ATP + Acetate <=> Diphosphate + Acetyl adenylate (R00316, EC 6.2.1.1). Catalysed by acetyl-CoA synthetase: BIS30_04160, BIS30_04225.
  Acetyl adenylate <=> Acetyl-CoA. Acetyl adenylate + CoA <=> AMP + Acetyl-CoA (R00236, EC 6.2.1.1). Catalysed by acetyl-CoA synthetase: BIS30_04160, BIS30_04225.
  Acetyl-CoA => Acetoacetyl-CoA. 2 Acetyl-CoA <=> CoA + Acetoacetyl-CoA (R00238, EC 2.3.1.9). Catalysed by acetyl-CoA C-acetyltransferase: BIS30_01800, BIS30_15880.
  (S)-Malate <=> Pyruvate. (S)-Malate + NAD+ <=> Pyruvate + CO2 + NADH + H+ (R00214, EC 1.1.1.38). Catalysed by malate dehydrogenase (oxaloacetate-decarboxylating): BIS30_01435, BIS30_04045, BIS30_04320, BIS30_08245.
  Pyruvate => Oxaloacetate. ATP + Pyruvate + HCO3- <=> ADP + Orthophosphate + Oxaloacetate (R00344, EC 6.4.1.1). Catalysed by pyruvate carboxylase: BIS30_18255.
  Acetyl-CoA => Malonyl-CoA. ATP + Acetyl-CoA + HCO3- <=> ADP + Orthophosphate + Malonyl-CoA (R00742, EC 6.4.1.2). Catalysed by acetyl-CoA carboxylase, biotin carboxylase subunit: BIS30_20005; acetyl-CoA carboxylase carboxyl transferase subunit alpha: BIS30_04035; acetyl-CoA carboxylase carboxyl transferase subunit beta: BIS30_04040; acetyl-CoA carboxylase biotin carboxyl carrier protein: BIS30_01905, BIS30_20000.
  Oxaloacetate <=> Phosphoenolpyruvate. ATP + Oxaloacetate <=> ADP + Phosphoenolpyruvate + CO2 (R00341, EC 4.1.1.49). Catalysed by phosphoenolpyruvate carboxykinase (ATP): BIS30_04660.
  Phosphoenolpyruvate => Pyruvate. Nucleoside triphosphate + Pyruvate <=> NDP + Phosphoenolpyruvate (R02320, EC 2.7.1.40). Catalysed by pyruvate kinase: BIS30_04025.
  (S)-Malate <=> Fumarate. (S)-Malate <=> Fumarate + H2O (R01082, EC 4.2.1.2). Catalysed by fumarate hydratase, class II: BIS30_02645, BIS30_06120.
  (S)-Lactate <=> Pyruvate. (S)-Lactate + NAD+ <=> Pyruvate + NADH + H+ (R00703, EC 1.1.1.27). Catalysed by L-lactate dehydrogenase: BIS30_12070.
  Ethanol <=> Acetaldehyde. Ethanol + NADP+ <=> Acetaldehyde + NADPH + H+ (R00746, EC 1.1.1.2). Catalysed by alcohol dehydrogenase (NADP+): BIS30_02870.
  Acetaldehyde <=> Acetate. Acetaldehyde + NAD+ + H2O <=> Acetate + NADH + H+ (R00710, EC 1.2.1.3). Catalysed by aldehyde dehydrogenase (NAD+): BIS30_00185, BIS30_08700, BIS30_09200, BIS30_09805.
  Ethanol <=> Acetaldehyde. Ethanol + NAD+ <=> Acetaldehyde + NADH + H+ (R00754, EC 1.1.1.1). Catalysed by S-(hydroxymethyl)glutathione dehydrogenase / alcohol dehydrogenase: BIS30_02825.
  (R)-S-Lactoylglutathione => (R)-Lactate. (R)-S-Lactoylglutathione + H2O <=> Glutathione + (R)-Lactate (R01736, EC 3.1.2.6). Catalysed by hydroxyacylglutathione hydrolase: BIS30_02135.
  Methylglyoxal <=> (S)-Lactaldehyde. (S)-Lactaldehyde + NADP+ <=> Methylglyoxal + NADPH + H+ (R02260, EC 1.1.1.283). Catalysed by methylglyoxal/glyoxal reductase: BIS30_03955, BIS30_06325.
  (R)-S-Lactoylglutathione <=> Methylglyoxal. (R)-S-Lactoylglutathione <=> Glutathione + Methylglyoxal (R02530, EC 4.4.1.5). Catalysed by lactoylglutathione lyase: BIS30_03765, BIS30_08950, BIS30_10250, BIS30_14205.

[Other genes on the map]
  BIS30_06960: bifunctional glyoxylate/hydroxypyruvate reductase B [K00090; EC 1.1.1.79, 1.1.1.81, 1.1.1.215]

[Compounds on the reference map, across all species]
Pyruvate; Acetyl-CoA; Acetate; Oxaloacetate; Succinate; Formate; Thiamin diphosphate; Phosphoenolpyruvate; Malonyl-CoA; Acetaldehyde; Fumarate; (S)-Malate; (S)-Lactate; Acetyl phosphate; (R)-Lactate; Acetoacetyl-CoA; (S)-Lactaldehyde; Ethanol; Methylglyoxal; (R)-Lactaldehyde; (R)-2-Hydroxybutane-1,2,4-tricarboxylate; (R)-2-Ethylmalate; alpha-Isopropylmalate; Acetylenedicarboxylate; (R)-S-Lactoylglutathione; 2-Hydroxyethylenedicarboxylate; 2-(alpha-Hydroxyethyl)thiamine diphosphate; Acetyl adenylate; 2-Propylmalate; Enzyme N6-(lipoyl)lysine; Enzyme N6-(dihydrolipoyl)lysine; [Dihydrolipoyllysine-residue acetyltransferase] S-acetyldihydrolipoyllysine

[Modules complete in this genome]
  Phosphate acetyltransferase-acetate kinase pathway, acetyl-CoA => acetate (M00579)
  Pyruvate oxidation, pyruvate => acetyl-CoA (M00307)

[Related pathways]
  Glycolysis / Gluconeogenesis; Citrate cycle (TCA cycle); Fatty acid biosynthesis; Alanine, aspartate and glutamate metabolism; Glycine, serine and threonine metabolism; Valine, leucine and isoleucine biosynthesis; Lysine biosynthesis; Glyoxylate and dicarboxylate metabolism; Propanoate metabolism; Butanoate metabolism; Nicotinate and nicotinamide metabolism
